Shoot gravitropism: development, growth, and architecture of shoot in response to gravity

Organism: Camelina sativa
Source: Plant Reactome R-CST-9924422; GO: gravitropism (GO:0009630)

Inferred computationally, by protein orthology, from the curated rice pathway; names of forms and residue numbers follow that pathway's proteins.

Parent pathway: Gravitropism under normal or artificial gravity environments
Contains the pathways:
- Gravity sensing and statolith sedimentation
- Strigolactone signaling
- Strigolactone-mediated axillary bud dormancy and suppression of tillering
- Shoot (tiller) formation and regulation of tiller angle

Genes (sub-pathways included) (118): Csa01g035280, Csa02g026940, Csa02g049620, Csa02g061520, Csa03g019510, Csa04g043840, Csa04g057300, Csa04g059210, Csa05g004280, Csa05g004290, Csa05g009740, Csa06g024740, Csa06g026120, Csa07g046810, Csa07g059350, Csa07g065750, Csa09g079950, Csa09g092320, Csa09g094470, Csa10g029790, Csa11g005010, Csa11g028210, Csa11g034060, Csa11g053550, Csa11g064380, Csa11g071040, Csa11g090640, Csa12g013110, Csa12g053360, Csa12g062830, Csa14g003170, Csa15g003480, Csa15g003880, Csa15g021740, Csa16g001200, Csa16g039000, Csa16g039240, Csa16g047770, Csa16g049910, Csa17g010590, Csa17g021320, Csa18g002440, Csa18g010020, Csa19g005790, Csa19g006200, Csa19g023720, Csa20g046070, Csa20g068780, Csa20g068930, LOC104699452, LOC104699542, LOC104699843, LOC104700503, LOC104700587, LOC104702245, LOC104703146, LOC104703204, LOC104711738, LOC104712411, LOC104716458, LOC104716463, LOC104716888, LOC104718398, LOC104718596, LOC104718679, LOC104719526, LOC104721100, LOC104721542, LOC104723354, LOC104723423, LOC104724240, LOC104729505, LOC104731647, LOC104731829, LOC104731903, LOC104735829, LOC104736515, LOC104739286, LOC104740632, LOC104745480, LOC104746749, LOC104747701, LOC104749273, LOC104752298, LOC104753092, LOC104754413, LOC104756278, LOC104760304, LOC104761782, LOC104762899, LOC104765230, LOC104766182, LOC104767217, LOC104770094, LOC104770963, LOC104772023, LOC104780898, LOC104781029, LOC104781668, LOC104782486, LOC104783051, LOC104783062, LOC104784417, LOC104784821, LOC104785102, LOC104785398, LOC104786677, LOC104787806, LOC104788334, LOC104788675, LOC104788760, LOC104789095, LOC104792031, LOC104792723, LOC104792865, LOC104793192, LOC104793453, LOC104793467